Organism: Triticum dicoccoides
Source: MapMan bin assignment (PLAZA 5.0)

Genes assigned to this bin (9):
LOC119303577, LOC119303578, LOC119303581, LOC119312246, LOC119365139, TRIDC2AG057560, TRIDC2AG057570, TRIDC2BG060370, TRIDC5BG068240

MapMan bin: Chromatin organisation > chromatin structure > DNA bridging > linker histone (H1)
Identifier: 12.1.2.1
Parent bin: Chromatin organisation > chromatin structure > DNA bridging
